# Lysine biosynthesis - Aggregatibacter sp. oral taxon 513
KEGG pathway agj00300
Organism: Aggregatibacter sp. oral taxon 513 (Prokaryotes > Bacteria > other Gammaproteobacteria > Aggregatibacter)
Genes are placed on KEGG's reference pathway by orthology. The organism may not use every step.
Class: Metabolism > Amino acid metabolism

Lysine biosynthesis, succinyl-DAP pathway, aspartate => lysine (module M00016, partly present)
1. L-Aspartate => 4-Phospho-L-aspartate. ATP + L-Aspartate <=> ADP + 4-Phospho-L-aspartate (R00480, EC 2.7.2.4). Catalysed by aspartate kinase: lysC (J5A60_06775); bifunctional aspartokinase / homoserine dehydrogenase 1: thrA (J5A60_02180).
2. 4-Phospho-L-aspartate => L-Aspartate 4-semialdehyde. L-Aspartate 4-semialdehyde + Orthophosphate + NADP+ <=> 4-Phospho-L-aspartate + NADPH + H+ (R02291, EC 1.2.1.11). Catalysed by aspartate-semialdehyde dehydrogenase: asd (J5A60_08170).
3. L-Aspartate 4-semialdehyde => (2S,4S)-4-Hydroxy-2,3,4,5-tetrahydrodipicolinate. L-Aspartate 4-semialdehyde + Pyruvate <=> (2S,4S)-4-Hydroxy-2,3,4,5-tetrahydrodipicolinate + H2O (R10147, EC 4.3.3.7). Catalysed by 4-hydroxy-tetrahydrodipicolinate synthase: dapA (J5A60_02195).
4. (2S,4S)-4-Hydroxy-2,3,4,5-tetrahydrodipicolinate => 2,3,4,5-Tetrahydrodipicolinate. 2,3,4,5-Tetrahydrodipicolinate + NAD+ + H2O <=> (2S,4S)-4-Hydroxy-2,3,4,5-tetrahydrodipicolinate + NADH + H+ (R04198, EC 1.17.1.8). Catalysed by 4-hydroxy-tetrahydrodipicolinate reductase: dapB (J5A60_05200). Alternatively: 2,3,4,5-Tetrahydrodipicolinate + NADP+ + H2O <=> (2S,4S)-4-Hydroxy-2,3,4,5-tetrahydrodipicolinate + NADPH + H+ (R04199, EC 1.17.1.8). Catalysed by 4-hydroxy-tetrahydrodipicolinate reductase: dapB.
5. 2,3,4,5-Tetrahydrodipicolinate => N-Succinyl-2-L-amino-6-oxoheptanedioate. Succinyl-CoA + 2,3,4,5-Tetrahydrodipicolinate + H2O <=> CoA + N-Succinyl-2-L-amino-6-oxoheptanedioate (R04365, EC 2.3.1.117). Catalysed by 2,3,4,5-tetrahydropyridine-2,6-dicarboxylate N-succinyltransferase: dapD (J5A60_04015).
6. N-Succinyl-2-L-amino-6-oxoheptanedioate <=> N-Succinyl-LL-2,6-diaminoheptanedioate. Reaction R04475. No gene is listed for this step.
7. N-Succinyl-LL-2,6-diaminoheptanedioate => LL-2,6-Diaminoheptanedioate. N-Succinyl-LL-2,6-diaminoheptanedioate + H2O <=> Succinate + LL-2,6-Diaminoheptanedioate (R02734, EC 3.5.1.18). Catalysed by succinyl-diaminopimelate desuccinylase: dapE (J5A60_02525).
8. LL-2,6-Diaminoheptanedioate <=> meso-2,6-Diaminoheptanedioate (R02735, EC 5.1.1.7). Catalysed by diaminopimelate epimerase: dapF (J5A60_00885).
9. meso-2,6-Diaminoheptanedioate => L-Lysine. meso-2,6-Diaminoheptanedioate <=> L-Lysine + CO2 (R00451, EC 4.1.1.20). Catalysed by diaminopimelate decarboxylase: lysA (J5A60_08740).

Further reactions
meso-2,6-Diaminoheptanedioate => UDP-N-acetylmuramoyl-L-alanyl-gamma-D-glutamyl-meso-2,6-diaminopimelate. ATP + UDP-N-acetylmuramoyl-L-alanyl-D-glutamate + meso-2,6-Diaminoheptanedioate <=> ADP + Orthophosphate + UDP-N-acetylmuramoyl-L-alanyl-gamma-D-glutamyl-meso-2,6-diaminopimelate (R02788, EC 6.3.2.13). Catalysed by UDP-N-acetylmuramoyl-L-alanyl-D-glutamate--2,6-diaminopimelate ligase: murE (J5A60_02440).
UDP-N-acetylmuramoyl-L-alanyl-gamma-D-glutamyl-meso-2,6-diaminopimelate => UDP-N-acetylmuramoyl-L-alanyl-D-glutamyl-6-carboxy-L-lysyl-D-alanyl-D-alanine. ATP + UDP-N-acetylmuramoyl-L-alanyl-gamma-D-glutamyl-meso-2,6-diaminopimelate + D-Alanyl-D-alanine <=> ADP + Orthophosphate + UDP-N-acetylmuramoyl-L-alanyl-D-glutamyl-6-carboxy-L-lysyl-D-alanyl-D-alanine (R04617, EC 6.3.2.10). Catalysed by UDP-N-acetylmuramoyl-tripeptide--D-alanyl-D-alanine ligase: murF (J5A60_02445).
L-Homoserine <=> L-Aspartate 4-semialdehyde. L-Homoserine + NAD+ <=> L-Aspartate 4-semialdehyde + NADH + H+ (R01773, EC 1.1.1.3). Catalysed by bifunctional aspartokinase / homoserine dehydrogenase 1: thrA.
L-Homoserine <=> L-Aspartate 4-semialdehyde. L-Homoserine + NADP+ <=> L-Aspartate 4-semialdehyde + NADPH + H+ (R01775, EC 1.1.1.3). Catalysed by bifunctional aspartokinase / homoserine dehydrogenase 1: thrA.
